Target: A6J803
Organism: Rattus norvegicus (translated from human by orthology)
Evidence: text mining, prediction, high-throughput screens or automatic expansion of pathway diagrams; not curated as such by hand
Identifier: A6J803

Text-mined or predicted regulation:
1. A6HC66 regulates transcription of A6J803 [PAZAR, DoRothEA confidence D; PMID 21447827]
2. Transcription factors without a cited paper, each regulates transcription of A6J803: A0A8I5ZMQ8, A6IHU9, Egr1, Esr1, Gata2, Gata3, Prdm14, Tal1, Tfap2c [PAZAR, DoRothEA confidence D]; A0A8I6ADX8, A6HB98, A6ILF7, Arnt, Eomes, Ncoa3, Nme2, Onecut1, Sox11 [ReMap, DoRothEA confidence D]; Foxp1 [HOCOMOCO, PAZAR, DoRothEA confidence C]